MapMan bin: Secondary metabolism > terpenoids > mevalonate pathway > mevalonate kinase
Species: Utricularia gibba
Database: MapMan bin assignment (PLAZA 5.0)
Identifier: 9.1.1.4
Parent bin: Secondary metabolism > terpenoids > mevalonate pathway

Genes assigned to this bin (1):
- unitig_0.g2376
